# Pyrimidine metabolism - Shewanella frigidimarina
KEGG pathway sfr00240
Organism: Shewanella frigidimarina (Prokaryotes > Bacteria > other Gammaproteobacteria > Shewanella)
Derived from the reference map by orthology, which does not show that the pathway is active here.
Class: Metabolism > Nucleotide metabolism

[Pyrimidine deoxyribonucleotide biosynthesis, UDP => dTTP (module M00938, complete in this genome)]
1) UDP => dUDP. dUDP + Thioredoxin disulfide + H2O <=> Thioredoxin + UDP (R02018, EC 1.17.4.1). Catalysed by ribonucleoside-diphosphate reductase alpha chain: Sfri_2133; ribonucleoside-diphosphate reductase beta chain: Sfri_2134.
2) dUDP <=> dUTP. ATP + dUDP <=> ADP + dUTP (R02331, EC 2.7.4.6). Catalysed by nucleoside-diphosphate kinase: Sfri_2417.
3) dUTP => dUMP. dUTP + H2O <=> dUMP + Diphosphate (R02100, EC 3.6.1.23). Catalysed by dUTP diphosphatase: Sfri_3830, Sfri_3391.
4) dUMP => dTMP. dUMP + 5,10-Methylenetetrahydrofolate <=> Dihydrofolate + dTMP (R02101, EC 2.1.1.45). Catalysed by thymidylate synthase: Sfri_2942.
5) dTMP => dTDP. ATP + dTMP <=> ADP + dTDP (R02094, EC 2.7.4.9). Catalysed by dTMP kinase: Sfri_2240.
6) dTDP <=> dTTP. ATP + dTDP <=> ADP + dTTP (R02093, EC 2.7.4.6). Catalysed by nucleoside-diphosphate kinase: Sfri_2417.

[Pyrimidine ribonucleotide biosynthesis, UMP => UDP/UTP,CDP/CTP (module M00052, complete in this genome)]
1) UMP <=> UDP. ATP + UMP <=> ADP + UDP (R00158, EC 2.7.4.22). Catalysed by uridylate kinase: Sfri_1272.
2) UDP <=> UTP. ATP + UDP <=> ADP + UTP (R00156, EC 2.7.4.6). Catalysed by nucleoside-diphosphate kinase: Sfri_2417.
3) UTP => CTP. ATP + UTP + Ammonia <=> ADP + Orthophosphate + CTP (R00571, EC 6.3.4.2). Catalysed by CTP synthase: Sfri_1051. Alternatively: ATP + UTP + L-Glutamine + H2O <=> ADP + Orthophosphate + CTP + L-Glutamate (R00573, EC 6.3.4.2). Catalysed by CTP synthase: Sfri_1051.
4) CTP <=> CDP. ATP + CDP <=> ADP + CTP (R00570, EC 2.7.4.6). Catalysed by nucleoside-diphosphate kinase: Sfri_2417.

[Deoxyribonucleotide biosynthesis, ADP/GDP/CDP/UDP => dATP/dGTP/dCTP/dUTP (module M00053, complete in this genome)]
1) ADP => dADP. dADP + Thioredoxin disulfide + H2O <=> Thioredoxin + ADP (R02017, EC 1.17.4.1). Catalysed by ribonucleoside-diphosphate reductase alpha chain: Sfri_2133; ribonucleoside-diphosphate reductase beta chain: Sfri_2134.
2) dADP => dATP. ATP + dADP <=> ADP + dATP (R01137, EC 2.7.4.6). Catalysed by nucleoside-diphosphate kinase: Sfri_2417.
3) New starting compound: GDP => dGDP. dGDP + Thioredoxin disulfide + H2O <=> GDP + Thioredoxin (R02019, EC 1.17.4.1). Catalysed by ribonucleoside-diphosphate reductase alpha chain: Sfri_2133; ribonucleoside-diphosphate reductase beta chain: Sfri_2134.
4) dGDP => dGTP. ATP + dGDP <=> ADP + dGTP (R01857, EC 2.7.4.6). Catalysed by nucleoside-diphosphate kinase: Sfri_2417.
5) New starting compound: CDP => dCDP. dCDP + Thioredoxin disulfide + H2O <=> Thioredoxin + CDP (R02024, EC 1.17.4.1). Catalysed by ribonucleoside-diphosphate reductase alpha chain: Sfri_2133; ribonucleoside-diphosphate reductase beta chain: Sfri_2134.
6) dCDP <=> dCTP. ATP + dCDP <=> ADP + dCTP (R02326, EC 2.7.4.6). Catalysed by nucleoside-diphosphate kinase: Sfri_2417.
7) New starting compound: UDP => dUDP. Reaction R02018 (Sfri_2133, Sfri_2134), as in step 1 of module M00938.
8) dUDP <=> dUTP. Reaction R02331 (Sfri_2417), as in step 2 of module M00938.

[De novo pyrimidine biosynthesis, glutamine (+ PRPP) => UMP (module M00051, partly present)]
1) L-Glutamine => Carbamoyl phosphate. 2 ATP + L-Glutamine + HCO3- + H2O <=> 2 ADP + Orthophosphate + L-Glutamate + Carbamoyl phosphate (R00575, EC 6.3.5.5). Catalysed by carbamoyl-phosphate synthase large subunit: Sfri_0976; carbamoyl-phosphate synthase small subunit: Sfri_0975.
2) Carbamoyl phosphate => N-Carbamoyl-L-aspartate. Carbamoyl phosphate + L-Aspartate <=> Orthophosphate + N-Carbamoyl-L-aspartate (R01397, EC 2.1.3.2). Catalysed by aspartate carbamoyltransferase catalytic subunit: Sfri_2979.
3) N-Carbamoyl-L-aspartate <=> (S)-Dihydroorotate. (S)-Dihydroorotate + H2O <=> N-Carbamoyl-L-aspartate (R01993, EC 3.5.2.3). Catalysed by dihydroorotase: Sfri_0589.
4) (S)-Dihydroorotate <=> Orotate. (S)-Dihydroorotate + Quinone <=> Orotate + Hydroquinone (R01868, EC 1.3.5.2). Catalysed by dihydroorotate dehydrogenase: Sfri_2220.
5) Orotate + 5-Phospho-alpha-D-ribose 1-diphosphate <=> Orotidine 5'-phosphate. Orotidine 5'-phosphate + Diphosphate <=> Orotate + 5-Phospho-alpha-D-ribose 1-diphosphate (R01870, EC 2.4.2.10). Catalysed by orotate phosphoribosyltransferase: Sfri_3835.
6) Orotidine 5'-phosphate => UMP. Orotidine 5'-phosphate <=> UMP + CO2 (R00965, EC 4.1.1.23). Catalysed by orotidine-5'-phosphate decarboxylase: Sfri_2119.

[Further reactions]
- Uracil => UMP. UMP + Diphosphate <=> Uracil + 5-Phospho-alpha-D-ribose 1-diphosphate (R00966, EC 2.4.2.9). Catalysed by uracil phosphoribosyltransferase: Sfri_1453.
- UMP => Uridine. UMP + H2O <=> Uridine + Orthophosphate (R00963, EC 3.1.3.5, 3.1.3.-). Catalysed by 5'-nucleotidase: Sfri_1111; 5'-nucleotidase: Sfri_1605; 5'/3'-nucleotidase: Sfri_1057; pyrimidine 5'-nucleotidase: Sfri_0368; 5'-nucleotidase / UDP-sugar diphosphatase: Sfri_2309.
- Uridine => UMP. ATP + Uridine <=> ADP + UMP (R00964, EC 2.7.1.48). Catalysed by uridine kinase: Sfri_2244.
- UMP => Uracil. UMP + H2O <=> Uracil + D-Ribose 5-phosphate (R12955, EC 3.2.2.10). Catalysed by pyrimidine/purine-5'-nucleotide nucleosidase: Sfri_2775.
- Uridine => UMP. UTP + Uridine <=> UDP + UMP (R00967). Catalysed by uridine kinase: Sfri_2244.
- Uridine => UMP. GTP + Uridine <=> GDP + UMP (R00968, EC 2.7.1.48). Catalysed by uridine kinase: Sfri_2244.
- Uridine => UMP. ITP + Uridine <=> IDP + UMP (R00970). Catalysed by uridine kinase: Sfri_2244.
- Uridine => Uracil. Uridine + H2O <=> Uracil + D-Ribose (R01080, EC 3.2.2.3, 3.2.2.8). Catalysed by pyrimidine-specific ribonucleoside hydrolase: Sfri_4026.
- Uridine <=> Uracil. Uridine + Orthophosphate <=> Uracil + alpha-D-Ribose 1-phosphate (R01876, EC 2.4.2.2, 2.4.2.3). Catalysed by uridine phosphorylase: Sfri_3403; purine/pyrimidine-nucleoside phosphorylase: Sfri_0323.
- Uridine => UMP. dGTP + Uridine <=> dGDP + UMP (R01880). Catalysed by uridine kinase: Sfri_2244.
- Uridine => UMP. dTTP + Uridine <=> dTDP + UMP (R02097). Catalysed by uridine kinase: Sfri_2244.
- Uridine => UMP. dCTP + Uridine <=> dCDP + UMP (R02327). Catalysed by uridine kinase: Sfri_2244.
- Uridine => UMP. dUTP + Uridine <=> dUDP + UMP (R02332). Catalysed by uridine kinase: Sfri_2244.
- dUMP => dUDP. ATP + dUMP <=> ADP + dUDP (R02098, EC 2.7.4.9). Catalysed by dTMP kinase: Sfri_2240.
- dUMP => Deoxyuridine. dUMP + H2O <=> Deoxyuridine + Orthophosphate (R02102, EC 3.1.3.5, 3.1.3.89, 3.1.3.-). Catalysed by 5'-nucleotidase: Sfri_1111; 5'-nucleotidase: Sfri_1605; 5'/3'-nucleotidase: Sfri_1057; 5'-deoxynucleotidase: Sfri_1906; pyrimidine 5'-nucleotidase: Sfri_0368; 5'-nucleotidase / UDP-sugar diphosphatase: Sfri_2309.
- Deoxyuridine => dUMP. ATP + Deoxyuridine <=> ADP + dUMP (R02099, EC 2.7.1.21). Catalysed by thymidine kinase: Sfri_2745.
- Deoxyuridine <=> Uracil. Deoxyuridine + Orthophosphate <=> Uracil + 2-Deoxy-D-ribose 1-phosphate (R02484, EC 2.4.2.3, 2.4.2.4). Catalysed by uridine phosphorylase: Sfri_3403; thymidine phosphorylase: Sfri_1003.
- dTMP => Thymidine. dTMP + H2O <=> Thymidine + Orthophosphate (R01569, EC 3.1.3.5, 3.1.3.89, 3.1.3.-). Catalysed by 5'-nucleotidase: Sfri_1111; 5'-nucleotidase: Sfri_1605; 5'/3'-nucleotidase: Sfri_1057; 5'-deoxynucleotidase: Sfri_1906; pyrimidine 5'-nucleotidase: Sfri_0368; 5'-nucleotidase / UDP-sugar diphosphatase: Sfri_2309.
- Thymidine => dTMP. ATP + Thymidine <=> ADP + dTMP (R01567, EC 2.7.1.21). Catalysed by thymidine kinase: Sfri_2745.
- dTMP => Thymine. dTMP + H2O <=> Thymine + 2-Deoxy-D-ribose 1-phosphate (R12956, EC 3.2.2.10). Catalysed by pyrimidine/purine-5'-nucleotide nucleosidase: Sfri_2775.
- Thymidine <=> Thymine + 2-Deoxy-D-ribose 1-phosphate. Thymidine + Orthophosphate <=> Thymine + 2-Deoxy-D-ribose 1-phosphate (R01570, EC 2.4.2.2, 2.4.2.4). Catalysed by thymidine phosphorylase: Sfri_1003; purine/pyrimidine-nucleoside phosphorylase: Sfri_0323.
- dTTP => dTMP. dTTP + H2O <=> dTMP + Diphosphate (R11323, EC 3.6.1.9, 3.6.1.-). Catalysed by nucleoside triphosphate diphosphatase: Sfri_1050; nucleoside triphosphate pyrophosphatase: Sfri_3735.
- UTP => UMP. UTP + H2O <=> UMP + Diphosphate (R00662, EC 3.6.1.9, 3.6.1.-). Catalysed by nucleoside triphosphate diphosphatase: Sfri_1050; nucleoside triphosphate pyrophosphatase: Sfri_3735; UTP pyrophosphatase: Sfri_2447.
- UTP => dUTP. UTP + Formate <=> dUTP + CO2 + H2O (R11635, EC 1.1.98.6). Catalysed by ribonucleoside-triphosphate reductase (formate): Sfri_2443.
- CTP => CMP. CTP + H2O <=> CMP + Diphosphate (R00515, EC 3.6.1.9, 3.6.1.-). Catalysed by nucleoside triphosphate diphosphatase: Sfri_1050; nucleoside triphosphate pyrophosphatase: Sfri_3735.
- CMP => Cytosine. CMP + H2O <=> Cytosine + D-Ribose 5-phosphate (R00510, EC 3.2.2.10). Catalysed by pyrimidine/purine-5'-nucleotide nucleosidase: Sfri_2775.
- Cytosine <=> Cytidine. Cytidine + Orthophosphate <=> Cytosine + alpha-D-Ribose 1-phosphate (R02296, EC 2.4.2.2). Catalysed by purine/pyrimidine-nucleoside phosphorylase: Sfri_0323.
- Cytidine => CMP. ATP + Cytidine <=> ADP + CMP (R00513, EC 2.7.1.48). Catalysed by uridine kinase: Sfri_2244.
- CMP => Cytidine. CMP + H2O <=> Cytidine + Orthophosphate (R00511, EC 3.1.3.5, 3.1.3.-). Catalysed by 5'-nucleotidase: Sfri_1111; 5'-nucleotidase: Sfri_1605; 5'/3'-nucleotidase: Sfri_1057; pyrimidine 5'-nucleotidase: Sfri_0368; 5'-nucleotidase / UDP-sugar diphosphatase: Sfri_2309.
- Cytidine => CMP. UTP + Cytidine <=> UDP + CMP (R00516). Catalysed by uridine kinase: Sfri_2244.
- CMP <=> CDP. ATP + CMP <=> ADP + CDP (R00512, EC 2.7.4.25). Catalysed by CMP/dCMP kinase: Sfri_2124.
- dCMP => dUMP. dCMP + H2O <=> dUMP + Ammonia (R01663, EC 3.5.4.12). Catalysed by dCMP deaminase: Sfri_3571.
- dCMP => Deoxycytidine. dCMP + H2O <=> Deoxycytidine + Orthophosphate (R01664, EC 3.1.3.5, 3.1.3.89, 3.1.3.-). Catalysed by 5'-nucleotidase: Sfri_1111; 5'-nucleotidase: Sfri_1605; 5'/3'-nucleotidase: Sfri_1057; 5'-deoxynucleotidase: Sfri_1906; pyrimidine 5'-nucleotidase: Sfri_0368; 5'-nucleotidase / UDP-sugar diphosphatase: Sfri_2309.
- dCMP <=> dCDP. ATP + dCMP <=> ADP + dCDP (R01665, EC 2.7.4.25). Catalysed by CMP/dCMP kinase: Sfri_2124.
- 2'-Deoxy-5-hydroxymethylcytidine-5'-diphosphate => 2'-Deoxy-5-hydroxymethylcytidine-5'-triphosphate. 2'-Deoxy-5-hydroxymethylcytidine-5'-diphosphate + ATP <=> 2'-Deoxy-5-hydroxymethylcytidine-5'-triphosphate + ADP (R00139, EC 2.7.4.6). Catalysed by nucleoside-diphosphate kinase: Sfri_2417.
- Deoxycytidine => Deoxyuridine. Deoxycytidine + H2O <=> Deoxyuridine + Ammonia (R02485, EC 3.5.4.5). Catalysed by cytidine deaminase: Sfri_1637.
- dCTP => dUTP. dCTP + H2O <=> dUTP + Ammonia (R02325, EC 3.5.4.13). Catalysed by dCTP deaminase: Sfri_2243, Sfri_3393.
- Cytidine => CMP. GTP + Cytidine <=> GDP + CMP (R00517, EC 2.7.1.48). Catalysed by uridine kinase: Sfri_2244.
- Cytidine => CMP. dATP + Cytidine <=> dADP + CMP (R01548). Catalysed by uridine kinase: Sfri_2244.
- Cytidine => Uridine. Cytidine + H2O <=> Uridine + Ammonia (R01878, EC 3.5.4.5). Catalysed by cytidine deaminase: Sfri_1637.
- Cytidine => CMP. dGTP + Cytidine <=> dGDP + CMP (R02091). Catalysed by uridine kinase: Sfri_2244.
- Cytidine => Cytosine. Cytidine + H2O <=> Cytosine + D-Ribose (R02137, EC 3.2.2.8). Catalysed by pyrimidine-specific ribonucleoside hydrolase: Sfri_4026.
- Cytidine => CMP. dCTP + Cytidine <=> dCDP + CMP (R02371). Catalysed by uridine kinase: Sfri_2244.
- Cytidine => CMP. dUTP + Cytidine <=> dUDP + CMP (R02372). Catalysed by uridine kinase: Sfri_2244.
- CTP => dCTP. CTP + Formate <=> dCTP + CO2 + H2O (R11636, EC 1.1.98.6). Catalysed by ribonucleoside-triphosphate reductase (formate): Sfri_2443.
- 2',3'-Cyclic UMP => 3'-UMP. 2',3'-Cyclic UMP + H2O <=> 3'-UMP (R03538, EC 3.1.4.16). Catalysed by 2',3'-cyclic-nucleotide 2'-phosphodiesterase / 3'-nucleotidase: Sfri_2335.
- 3'-UMP => Uridine. 3'-UMP + H2O <=> Uridine + Orthophosphate (R01877, EC 3.1.3.6). Catalysed by 2',3'-cyclic-nucleotide 2'-phosphodiesterase / 3'-nucleotidase: Sfri_2335; 5'/3'-nucleotidase: Sfri_1057.
- 2',3'-Cyclic CMP => 3'-CMP. 2',3'-Cyclic CMP + H2O <=> 3'-CMP (R03929, EC 3.1.4.16). Catalysed by 2',3'-cyclic-nucleotide 2'-phosphodiesterase / 3'-nucleotidase: Sfri_2335.
- 3'-CMP => Cytidine. 3'-CMP + H2O <=> Cytidine + Orthophosphate (R02370, EC 3.1.3.6). Catalysed by 2',3'-cyclic-nucleotide 2'-phosphodiesterase / 3'-nucleotidase: Sfri_2335; 5'/3'-nucleotidase: Sfri_1057.

[Modules complete in this genome]
- Pyrimidine ribonucleotide biosynthesis, UMP => UDP/UTP,CDP/CTP (M00052)
- Deoxyribonucleotide biosynthesis, ADP/GDP/CDP/UDP => dATP/dGTP/dCTP/dUTP (M00053)
- Pyrimidine deoxyribonucleotide biosynthesis, UDP => dTTP (M00938)
